Pathway: Valine, leucine and isoleucine degradation - Qipengyuania algicola
KEGG pathway qid00280
Organism: Qipengyuania algicola (Prokaryotes > Bacteria > Alphaproteobacteria > Qipengyuania)
Projected from a reference pathway through KEGG orthologs, so not all of it need apply to this organism.
Only part of this genome's gene assignments is listed here.
Class: Metabolism > Amino acid metabolism

Reactions:
4-Methyl-2-oxopentanoate + Thiamin diphosphate => 3-Methyl-1-hydroxybutyl-ThPP. 4-Methyl-2-oxopentanoate + Thiamin diphosphate <=> 3-Methyl-1-hydroxybutyl-ThPP + CO2 (R07601, EC 1.2.4.4). Catalysed by 2-oxoisovalerate dehydrogenase E1 component subunit alpha: ACFCW2_13330.
3-Methyl-1-hydroxybutyl-ThPP + Enzyme N6-(lipoyl)lysine <=> [Dihydrolipoyllysine-residue (2-methylpropanoyl)transferase] S-(3-methylbutanoyl)dihydrolipoyllysine + Thiamin diphosphate (R07602, EC 1.2.4.4). Catalysed by 2-oxoisovalerate dehydrogenase E1 component subunit alpha: ACFCW2_13330.
Enzyme N6-(dihydrolipoyl)lysine => Enzyme N6-(lipoyl)lysine. Enzyme N6-(dihydrolipoyl)lysine + NAD+ <=> Enzyme N6-(lipoyl)lysine + NADH + H+ (R07618, EC 1.8.1.4). Catalysed by dihydrolipoyl dehydrogenase: lpdA (ACFCW2_10640), lpdA (ACFCW2_12340).
(R)-Methylmalonyl-CoA <=> Succinyl-CoA (R00833, EC 5.4.99.2). Catalysed by methylmalonyl-CoA mutase: scpA (ACFCW2_13710).
3-Methyl-2-oxobutanoic acid + Thiamin diphosphate => 2-Methyl-1-hydroxypropyl-ThPP. 3-Methyl-2-oxobutanoic acid + Thiamin diphosphate <=> 2-Methyl-1-hydroxypropyl-ThPP + CO2 (R07599, EC 1.2.4.4). Catalysed by 2-oxoisovalerate dehydrogenase E1 component subunit alpha: ACFCW2_13330.
2-Methyl-1-hydroxypropyl-ThPP + Enzyme N6-(lipoyl)lysine <=> [Dihydrolipoyllysine-residue (2-methylpropanoyl)transferase] S-(2-methylpropanoyl)dihydrolipoyllysine + Thiamin diphosphate (R07600, EC 1.2.4.4). Catalysed by 2-oxoisovalerate dehydrogenase E1 component subunit alpha: ACFCW2_13330.
(S)-3-Methyl-2-oxopentanoic acid + Thiamin diphosphate => 2-Methyl-1-hydroxybutyl-ThPP. (S)-3-Methyl-2-oxopentanoic acid + Thiamin diphosphate <=> 2-Methyl-1-hydroxybutyl-ThPP + CO2 (R07603, EC 1.2.4.4). Catalysed by 2-oxoisovalerate dehydrogenase E1 component subunit alpha: ACFCW2_13330.
Enzyme N6-(lipoyl)lysine + 2-Methyl-1-hydroxybutyl-ThPP => [Dihydrolipoyllysine-residue (2-methylpropanoyl)transferase] S-(2-methylbutanoyl)dihydrolipoyllysine + Thiamin diphosphate. 2-Methyl-1-hydroxybutyl-ThPP + Enzyme N6-(lipoyl)lysine <=> [Dihydrolipoyllysine-residue (2-methylpropanoyl)transferase] S-(2-methylbutanoyl)dihydrolipoyllysine + Thiamin diphosphate (R07604, EC 1.2.4.4). Catalysed by 2-oxoisovalerate dehydrogenase E1 component subunit alpha: ACFCW2_13330.
(S)-3-Hydroxyisobutyrate <=> (S)-Methylmalonate semialdehyde. (S)-3-Hydroxyisobutyrate + NAD+ <=> (S)-Methylmalonate semialdehyde + NADH + H+ (R05066, EC 1.1.1.31). Catalysed by 3-hydroxyisobutyrate dehydrogenase: mmsB (ACFCW2_08345).
